MapMan bin: Protein biosynthesis > organelle machinery > plastidial ribosome > small ribosomal subunit proteome > component psPSRP4
Species: Medicago truncatula
Database: MapMan bin assignment (PLAZA 5.0)
Identifier: 17.7.2.2.24
Parent bin: Protein biosynthesis > organelle machinery > plastidial ribosome > small ribosomal subunit proteome

Genes assigned to this bin (1):
- Medtr4g015540
